Formaldehyde degradation in Hansschlegelia zhihuaiae

Class: One-carbon metabolism. Proteins placed by automatic annotation (unreviewed entries).

Sub-pathway: formate from formaldehyde (H(4)MPT route)
Step 3 of 5: methenyltetrahydromethanopterin cyclohydrolase (EC 3.5.4.27). Genes: mch (EK403_04290, A0A4Q0MM34)
  5,10-methenyl-5,6,7,8-tetrahydromethanopterin + H2O = N(5)-formyl-5,6,7,8-tetrahydromethanopterin + H(+) [RHEA:19053]
Step 4 of 5: formylmethanofuran--tetrahydromethanopterin N-formyltransferase (EC 2.3.1.101). Genes: fhcD (EK403_04250, A0A4Q0MMC1)
  N-formylmethanofuran + 5,6,7,8-tetrahydromethanopterin + H(+) = N(5)-formyl-5,6,7,8-tetrahydromethanopterin + methanofuran [RHEA:18061]
